NAD(+) biosynthesis in Mobiluncus porci

Class: Cofactor biosynthesis. Proteins placed by automatic annotation (unreviewed entries).

Sub-pathway: iminoaspartate from L-aspartate (oxidase route)
Step 1 of 1: L-aspartate oxidase (EC 1.4.3.16). Genes: nadB (FYJ63_05495, A0A7K0K3R4)
  L-aspartate + O2 = iminosuccinate + H2O2 [RHEA:25876]

Sub-pathway: nicotinate D-ribonucleotide from nicotinate
Step 1 of 1: nicotinate phosphoribosyltransferase (EC 6.3.4.21). Genes: FYJ63_03530 (A0A7K0K1F4)
  5-phospho-alpha-D-ribose 1-diphosphate + nicotinate + ATP + H2O = nicotinate beta-D-ribonucleotide + ADP + phosphate + diphosphate [RHEA:36163]

Sub-pathway: nicotinate D-ribonucleotide from quinolinate
Step 1 of 1: nicotinate-nucleotide diphosphorylase (carboxylating) (EC 2.4.2.19). Genes: nadC (FYJ63_05500, A0A7K0K2I2)
  nicotinate beta-D-ribonucleotide + CO2 + diphosphate = quinolinate + 5-phospho-alpha-D-ribose 1-diphosphate + 2 H(+) [RHEA:12733]

Sub-pathway: deamido-NAD(+) from nicotinate D-ribonucleotide
Step 1 of 1: nicotinate-nucleotide adenylyltransferase (EC 2.7.7.18). Genes: nadD (FYJ63_04300, A0A7K0K1V2)
  nicotinate beta-D-ribonucleotide + ATP + H(+) = deamido-NAD(+) + diphosphate [RHEA:22860]

Sub-pathway: NAD(+) from deamido-NAD(+) (L-Gln route)
Step 1 of 1: NAD(+) synthase (glutamine-hydrolyzing) (EC 6.3.5.1). Genes: FYJ63_10710 (A0A7K0K5C8)
  deamido-NAD(+) + L-glutamine + ATP + H2O = L-glutamate + AMP + diphosphate + NAD(+) + H(+) [RHEA:24384]

Not placed at a step:
Other members. Genes: nadA (FYJ63_05490, A0A7K0K2P3)
